Purine biosynthesis in Venatoribacter cucullus ASxL5

Genome GCF_016132445.1 (Gammaproteobacteria); 17 of 20 orthologous groups present.

- PurF, Glutamine phosphoribosylpyrophosphate amidotransferase (COG0034; EC 2.4.2.14): GJQ55_RS07175 (WP_228344301.1, 506 aa)
- PurD, Phosphoribosylamine-glycine ligase (COG0151; EC 6.3.4.13): GJQ55_RS10790 (WP_228344974.1, 430 aa)
- PurN, Folate-dependent phosphoribosylglycinamide formyltransferase (COG0299; EC 2.1.2.2): GJQ55_RS05025 (WP_228346416.1, 223 aa)
- PurT, Formate-dependent phosphoribosylglycinamide formyltransferase (COG0027; EC 2.1.2.-): GJQ55_RS07890 (WP_228344436.1, 401 aa)
- PurU, Formyltetrahydrofolate hydrolase (COG0788; EC 3.5.1.10): GJQ55_RS02630 (WP_228345966.1, 283 aa)
- PurL1, Phosphoribosylformylglycinamidine (FGAM) synthase, synthetase domain (COG0046; EC 6.3.5.3): GJQ55_RS09970 (WP_228344814.1, 1301 aa)
- PurL2, Phosphoribosylformylglycinamidine (FGAM) synthase, glutamine amidotransferase domain (COG0047; EC 6.3.5.3): GJQ55_RS09970 (WP_228344814.1, 1301 aa)
- PurM, Phosphoribosylaminoimidazole (AIR) synthetase (COG0150; EC 6.3.3.1): GJQ55_RS05030 (WP_228346417.1, 350 aa)
- PurK, Phosphoribosylaminoimidazole carboxylase (NCAIR synthetase) (COG0026; EC 6.3.4.18): GJQ55_RS05380 (WP_228346481.1, 358 aa)
- PurE, Phosphoribosylcarboxyaminoimidazole (NCAIR) mutase (COG0041; EC 5.4.99.18): GJQ55_RS05385 (WP_228346482.1, 164 aa)
- PurC, Phosphoribosylaminoimidazole-succinocarboxamide (SAICAR) synthase (COG0152; EC 6.3.2.6): GJQ55_RS08530 (WP_228344556.1, 236 aa)
- PurB, Adenylosuccinate lyase (COG0015; EC 4.3.2.2): GJQ55_RS06095 (WP_228346759.1, 454 aa)
- PurH, Phosphoribosylaminoimidazolecarboxamide formyltransferase (AICAR transformylase) (COG0138; EC 2.1.2.3): GJQ55_RS03240 (WP_228346081.1, 1071 aa), GJQ55_RS10785 (WP_228344973.1, 543 aa)
- PurA, Adenylosuccinate synthase (COG0104; EC 6.3.4.4): GJQ55_RS01875 (WP_228345821.1, 430 aa)
- GuaB, IMP dehydrogenase/GMP reductase (COG0516; EC 1.1.1.205): GJQ55_RS05535 (WP_228346510.1, 494 aa)
- GuaA1, GMP synthase, glutamine amidotransferase domain (COG0518; EC 6.3.5.2): GJQ55_RS05540 (WP_228346511.1, 526 aa), GJQ55_RS10050 (WP_228344830.1, 239 aa)
- GuaA2, GMP synthase, PP-ATPase domain/subunit (COG0519; EC 6.3.5.2): GJQ55_RS05540 (WP_228346511.1, 526 aa)
Not found in this genome: PurS (COG1828), PurP (COG1759), PurO (COG3363)
